Protein homeostasis > protein quality control > smallHsp holdase chaperone activities > class-M-I protein
Solanum tuberosum, MapMan bin assignment (PLAZA 5.0)

Identifier: 19.1.8.8
Parent bin: Protein homeostasis > protein quality control > smallHsp holdase chaperone activities

Genes assigned to this bin (1):
- LOC102598867 (small heat shock protein, chloroplastic)
